CTP biosynthesis via de novo pathway in Planotetraspora mira

Class: Pyrimidine metabolism. Proteins placed by automatic annotation (unreviewed entries).

Sub-pathway: UDP from UMP (UMPK route)
Step 1 of 1: UMP kinase (EC 2.7.4.22). Genes: pyrH (Pmi06nite_43240, A0A8J3TT45)
  UMP + ATP = UDP + ADP [RHEA:24400]

Sub-pathway: CTP from UDP
Step 2 of 2: CTP synthase (glutamine hydrolyzing) (EC 6.3.4.2). Genes: pyrG (Pmi06nite_00550, A0A8J3X7F3)
  UTP + L-glutamine + ATP + H2O = CTP + L-glutamate + ADP + phosphate + 2 H(+) [RHEA:26426]
  UTP + NH4(+) + ATP = CTP + ADP + phosphate + 2 H(+) [RHEA:16597]
  L-glutamine + H2O = L-glutamate + NH4(+) [RHEA:15889]
